L-valine biosynthesis in Actinobacillus ureae ATCC 25976

Class: Amino-acid biosynthesis. Proteins placed by automatic annotation (unreviewed entries).

Sub-pathway: L-valine from pyruvate
Step 1 of 4: acetolactate synthase (EC 2.2.1.6). Genes: ilvB (HMPREF0027_1284, E8KHG7), ilvN (HMPREF0027_1285, E8KHG8), ilvB (HMPREF0027_1889, E8KJ72)
  2 pyruvate + H(+) = (2S)-2-acetolactate + CO2 [RHEA:25249]
Step 2 of 4: ketol-acid reductoisomerase (NADP(+)) (EC 1.1.1.86); ketol-acid reductoisomerase [NAD(P)(+)] (EC 1.1.1.383). Genes: ilvC (HMPREF0027_0703, E8KFT6)
  (2R)-2,3-dihydroxy-3-methylbutanoate + NADP(+) = (2S)-2-acetolactate + NADPH + H(+) [RHEA:22068]
  (2R,3R)-2,3-dihydroxy-3-methylpentanoate + NADP(+) = (S)-2-ethyl-2-hydroxy-3-oxobutanoate + NADPH + H(+) [RHEA:13493]
Step 3 of 4: dihydroxy-acid dehydratase (EC 4.2.1.9). Genes: ilvD (HMPREF0027_1892, E8KJ75)
  (2R)-2,3-dihydroxy-3-methylbutanoate = 3-methyl-2-oxobutanoate + H2O [RHEA:24809]
  (2R,3R)-2,3-dihydroxy-3-methylpentanoate = (S)-3-methyl-2-oxopentanoate + H2O [RHEA:27694]
Step 4 of 4: branched-chain-amino-acid transaminase (EC 2.6.1.42). Genes: ilvE (HMPREF0027_1915, E8KJ98)
  L-isoleucine + 2-oxoglutarate = (S)-3-methyl-2-oxopentanoate + L-glutamate [RHEA:24801]
  L-leucine + 2-oxoglutarate = 4-methyl-2-oxopentanoate + L-glutamate [RHEA:18321]
  L-valine + 2-oxoglutarate = 3-methyl-2-oxobutanoate + L-glutamate [RHEA:24813]
